Mureine biosynthesis in Paeniglutamicibacter Y32M11

Genome GCF_019285735.1 (Actinomycetota); 11 of 11 orthologous groups present.

- MurA, UDP-N-acetylglucosamine enolpyruvyl transferase (COG0766; EC 2.5.1.7): KUF55_RS10490 (WP_218816597.1, 442 aa)
- MurB, UDP-N-acetylmuramate dehydrogenase (COG0812; 1.3.1.98): KUF55_RS12560 (WP_132358760.1, 358 aa)
- MurC, UDP-N-acetylmuramate-alanine ligase (COG0773; EC 6.3.2.8): KUF55_RS06605 (WP_218818365.1, 466 aa)
- MurD, UDP-N-acetylmuramoylalanine-D-glutamate ligase (COG0771; EC 6.3.2.9): KUF55_RS06590 (WP_255557360.1, 508 aa)
- MurE, UDP-N-acetylmuramyl tripeptide synthase (COG0769; EC 6.3.2.13): KUF55_RS06575 (WP_132364815.1, 542 aa)
- MurF, UDP-N-acetylmuramyl pentapeptide synthase (COG0770; EC 6.3.2.10): KUF55_RS06580 (WP_132364817.1, 492 aa)
- Rfe, UDP-N-acetylmuramyl pentapeptide phosphotransferase/UDP-N-acetylglucosamine-1-phosphate transferase (COG0472; EC 2.7.8.13): KUF55_RS06585 (WP_132364819.1, 367 aa), KUF55_RS11305 (WP_132358338.1, 372 aa)
- MurG, UDP-N-acetylglucosamine:LPS N-acetylglucosamine transferase (COG0707; EC 2.4.1.227): KUF55_RS04015 (WP_168152261.1, 149 aa), KUF55_RS05120 (WP_255557327.1, 478 aa), KUF55_RS06600 (WP_218818364.1, 376 aa)
- MurI, Glutamate racemase (COG0796; EC 5.1.1.3): KUF55_RS11175 (WP_218816696.1, 309 aa)
- DdlA, D-alanine-D-alanine ligase (COG1181; EC 6.3.2.4): KUF55_RS10475 (WP_218816594.1, 374 aa)
- Alr, Alanine racemase (COG0787; EC 5.1.1.1): KUF55_RS12135 (WP_255557472.1, 371 aa)
